A KEGG organism pathway
Organism: Auritidibacter ignavus (Prokaryotes > Bacteria > Actinomycetota > Auritidibacter)
Derived from the reference map by orthology, which does not show that the pathway is active here.
Only part of this genome's gene assignments is listed here.

Reactions:
- Dolichyl phosphate D-mannose + [Protein]-L-serine => (Man)1 (Ser/Thr)1. Dolichyl phosphate D-mannose + [Protein]-L-serine <=> Dolichyl phosphate + G13027 (R07620, EC 2.4.1.109). Catalysed by dolichyl-phosphate-mannose-protein mannosyltransferase: QDX25_06040.

The pathway described above: Mannose type O-glycan biosynthesis - Auritidibacter ignavus
KEGG pathway aig00515
Class: Metabolism > Glycan biosynthesis and metabolism

Biosynthesis of mammalian O-mannosyl glycans is initiated by the transfer of mannose from mannose-P-Dol to serine or threonine residue, followed by extensions with N-acetylglucosamine (GlcNAc) and galactose (Gal) to generate core M1, M2 and M3 glycans. Core M1 and M2 glycans can then be further attached by fucose residues, sialic acid terminals and sulfatded glucuroinc acid terminals. Core M3 glycan is involved in the synthesis of alpha-dystroglycan, a heavily glycosylated protein found in muscle and brain tissues. Core M3 glycan contains a tandem repeat of ribitol 5-phosphate (Rbo5P) and -alpha3-GlcA-beta3-Xyl- repeating structures. Defects of genes encoding core glycans and modified core M3 glycans are associated with various congenital diseases, such as muscular dystrophies caused by reduced O-mannosylation of alpha-dystroglycan in skeletal muscles.
